A KEGG organism pathway
Organism: Magnetovirga frankeli (Prokaryotes > Bacteria > other Gammaproteobacteria > Magnetovirga)
The steps and any description are KEGG's general ones. This genome's genes are matched to them by orthology.
Only part of this genome's gene assignments is listed here.

Genes
rplA (D5125_00935): large subunit ribosomal protein L1 [K02863]
rplJ (D5125_00930): large subunit ribosomal protein L10 [K02864]
rplK (D5125_00940): large subunit ribosomal protein L11 [K02867]
rplN (D5125_11490): large subunit ribosomal protein L14 [K02874]
rplO (D5125_11535): large subunit ribosomal protein L15 [K02876]
rplP (D5125_11475): large subunit ribosomal protein L16 [K02878]
rplQ (D5125_11570): large subunit ribosomal protein L17 [K02879]
rplR (D5125_11520): large subunit ribosomal protein L18 [K02881]
rplT (D5125_15160): large subunit ribosomal protein L20 [K02887]
rplU (D5125_04135): large subunit ribosomal protein L21 [K02888]
rplV (D5125_11465): large subunit ribosomal protein L22 [K02890]
rplW (D5125_11450): large subunit ribosomal protein L23 [K02892]
rplX (D5125_11495): large subunit ribosomal protein L24 [K02895]
D5125_08540: 50S ribosomal protein L25/general stress protein Ctc [K02897]
rpmA (D5125_04140): large subunit ribosomal protein L27 [K02899]
rpmB (D5125_03215): large subunit ribosomal protein L28 [K02902]
rpmC (D5125_11480): large subunit ribosomal protein L29 [K02904]
rplC (D5125_11440): large subunit ribosomal protein L3 [K02906]
rpmD (D5125_11530): large subunit ribosomal protein L30 [K02907]
rpmE (D5125_09560): large subunit ribosomal protein L31 [K02909]
rpmF (D5125_14575): large subunit ribosomal protein L32 [K02911]
rpmG (D5125_03210): large subunit ribosomal protein L33 [K02913]
rpmH (D5125_07305): large subunit ribosomal protein L34 [K02914]
rpmI (D5125_15155): large subunit ribosomal protein L35 [K02916]
rpmJ (D5125_11545): large subunit ribosomal protein L36 [K02919]
rplE (D5125_11500): large subunit ribosomal protein L5 [K02931]
rplL (D5125_00925): large subunit ribosomal protein L7/L12 [K02935]
rplI (D5125_02170): large subunit ribosomal protein L9 [K02939]
rpsA (D5125_16030): small subunit ribosomal protein S1 [K02945]
rpsK (D5125_11555): small subunit ribosomal protein S11 [K02948]
rpsL (D5125_11415): small subunit ribosomal protein S12 [K02950]
rpsM (D5125_11550): small subunit ribosomal protein S13 [K02952]
rpsN (D5125_11505): small subunit ribosomal protein S14 [K02954]
rpsO (D5125_10760): small subunit ribosomal protein S15 [K02956]
rpsP (D5125_08830): small subunit ribosomal protein S16 [K02959]
rpsQ (D5125_11485): small subunit ribosomal protein S17 [K02961]
rpsR (D5125_02180): small subunit ribosomal protein S18 [K02963]
rpsS (D5125_11460): small subunit ribosomal protein S19 [K02965]
rpsB (D5125_06055): small subunit ribosomal protein S2 [K02967]
rpsU (D5125_01005): small subunit ribosomal protein S21 [K02970]
rpsC (D5125_11470): small subunit ribosomal protein S3 [K02982]
rpsD (D5125_11560): small subunit ribosomal protein S4 [K02986]
rpsE (D5125_11525): small subunit ribosomal protein S5 [K02988]
rpsF (D5125_02185): small subunit ribosomal protein S6 [K02990]
rpsG (D5125_11420): small subunit ribosomal protein S7 [K02992]
rpsH (D5125_11510): small subunit ribosomal protein S8 [K02994]
rpsI (D5125_16635): small subunit ribosomal protein S9 [K02996]

This pathway is Ribosome - Magnetovirga frankeli.
KEGG pathway mfra03010
Class: Genetic Information Processing > Translation
